Glycerophospholipid metabolism in Kosakonia cowanii JCM 10956 = DSM 18146

Class: Membrane lipid metabolism. Proteins placed by automatic annotation (unreviewed entries).

Member: glycerol-3-phosphate dehydrogenase [NAD(P)(+)] (EC 1.1.1.94); glycerol-3-phosphate dehydrogenase (NAD(+)) (EC 1.1.1.8). Genes: gpsA (BWI95_08525, A0A807LCP0)
  sn-glycerol 3-phosphate + NAD(+) = dihydroxyacetone phosphate + NADH + H(+) [RHEA:11092]
  sn-glycerol 3-phosphate + NADP(+) = dihydroxyacetone phosphate + NADPH + H(+) [RHEA:11096]
